Organism: Labedella populi. Proteins placed by automatic annotation (unreviewed entries).

Member: glucose-1-phosphate adenylyltransferase (EC 2.7.7.27). Genes: glgC (ELQ92_10035, A0A3S3ZP18)
  alpha-D-glucose 1-phosphate + ATP + H(+) = ADP-alpha-D-glucose + diphosphate [RHEA:12120]
Member: maltokinase (EC 2.7.1.175). Genes: ELQ92_05800 (A0A444QCB5)
  D-maltose + ATP = alpha-maltose 1-phosphate + ADP + H(+) [RHEA:31915]
Other members. Genes: glgB (ELQ92_09010, A0A3S4B2T3)

Pathway: glycogen biosynthesis (glycan biosynthesis) in Labedella populi.
